Pathway: Ribosome - Brevibacillus sedimenti
KEGG pathway ased03010
Organism: Brevibacillus sedimenti (Prokaryotes > Bacteria > Bacilli > Brevibacillus)
The steps and any description are KEGG's general ones. This genome's genes are matched to them by orthology.
Only part of this genome's gene assignments is listed here.
Class: Genetic Information Processing > Translation

[Genes]
- rplA (IRT44_06235): large subunit ribosomal protein L1 [K02863]
- IRT44_06240: 50S ribosomal protein L10 [K02864]
- rplK (IRT44_06230): large subunit ribosomal protein L11 [K02867]
- rplM (IRT44_06470): large subunit ribosomal protein L13 [K02871]
- rplN (IRT44_06355): large subunit ribosomal protein L14 [K02874]
- rplO (IRT44_06400): large subunit ribosomal protein L15 [K02876]
- rplP (IRT44_06340): large subunit ribosomal protein L16 [K02878]
- rplQ (IRT44_06445): large subunit ribosomal protein L17 [K02879]
- rplR (IRT44_06385): large subunit ribosomal protein L18 [K02881]
- rplS (IRT44_17345): large subunit ribosomal protein L19 [K02884]
- rplT (IRT44_10700): large subunit ribosomal protein L20 [K02887]
- rplU (IRT44_11615): large subunit ribosomal protein L21 [K02888]
- rplV (IRT44_06330): large subunit ribosomal protein L22 [K02890]
- rplW (IRT44_06315): large subunit ribosomal protein L23 [K02892]
- rplX (IRT44_06360): large subunit ribosomal protein L24 [K02895]
- rpmA (IRT44_11625): large subunit ribosomal protein L27 [K02899]
- rpmC (IRT44_06345): large subunit ribosomal protein L29 [K02904]
- rplC (IRT44_06305): large subunit ribosomal protein L3 [K02906]
- rpmD (IRT44_06395): large subunit ribosomal protein L30 [K02907]
- rpmE (IRT44_04240): large subunit ribosomal protein L31 [K02909]
- rpmF (IRT44_17500): large subunit ribosomal protein L32 [K02911]
- rpmG (IRT44_06215): large subunit ribosomal protein L33 [K02913]
- rpmG (IRT44_07010): large subunit ribosomal protein L33 [K02913]
- rpmH (IRT44_05235): large subunit ribosomal protein L34 [K02914]
- rpmI (IRT44_10695): large subunit ribosomal protein L35 [K02916]
- rpmJ (IRT44_06425): large subunit ribosomal protein L36 [K02919]
- rplD (IRT44_06310): large subunit ribosomal protein L4 [K02926]
- rplE (IRT44_06365): large subunit ribosomal protein L5 [K02931]
- rplF (IRT44_06380): large subunit ribosomal protein L6 [K02933]
- rplL (IRT44_06245): large subunit ribosomal protein L7/L12 [K02935]
- rplI (IRT44_05075): large subunit ribosomal protein L9 [K02939]
- rpsA (IRT44_14260): small subunit ribosomal protein S1 [K02945]
- rpsJ (IRT44_06300): small subunit ribosomal protein S10 [K02946]
- rpsK (IRT44_06435): small subunit ribosomal protein S11 [K02948]
- rpsL (IRT44_06270): small subunit ribosomal protein S12 [K02950]
- rpsM (IRT44_06430): small subunit ribosomal protein S13 [K02952]
- rpsO (IRT44_16210): small subunit ribosomal protein S15 [K02956]
- rpsP (IRT44_17370): small subunit ribosomal protein S16 [K02959]
- rpsQ (IRT44_06350): small subunit ribosomal protein S17 [K02961]
- rpsS (IRT44_06325): small subunit ribosomal protein S19 [K02965]
- rpsB (IRT44_16315): small subunit ribosomal protein S2 [K02967]
- rpsT (IRT44_12300): small subunit ribosomal protein S20 [K02968]
- rpsC (IRT44_06335): small subunit ribosomal protein S3 [K02982]
- rpsD (IRT44_00695): small subunit ribosomal protein S4 [K02986]
- rpsE (IRT44_06390): small subunit ribosomal protein S5 [K02988]
- IRT44_05100: 30S ribosomal protein S6 [K02990]
- rpsG (IRT44_06275): small subunit ribosomal protein S7 [K02992]
- rpsH (IRT44_06375): small subunit ribosomal protein S8 [K02994]
- rpsI (IRT44_06475): small subunit ribosomal protein S9 [K02996]
